Isopentenyl diphosphate biosynthesis via DXP pathway in Planctopirus ephydatiae

Class: Isoprenoid biosynthesis. Proteins placed by automatic annotation (unreviewed entries).

Sub-pathway: isopentenyl diphosphate from 1-deoxy-D-xylulose 5-phosphate
Step 1 of 6: 1-deoxy-D-xylulose-5-phosphate reductoisomerase (EC 1.1.1.267). Genes: dxr (Spb1_40400, A0A518GU22)
  2-C-methyl-D-erythritol 4-phosphate + NADP(+) = 1-deoxy-D-xylulose 5-phosphate + NADPH + H(+) [RHEA:13717]
Step 2 of 6: 2-C-methyl-D-erythritol 4-phosphate cytidylyltransferase (EC 2.7.7.60). Genes: ispD (Spb1_16520, A0A518GME0)
  2-C-methyl-D-erythritol 4-phosphate + CTP + H(+) = 4-CDP-2-C-methyl-D-erythritol + diphosphate [RHEA:13429]
Step 3 of 6: 4-(cytidine 5'-diphospho)-2-C-methyl-D-erythritol kinase (EC 2.7.1.148). Genes: ispE (Spb1_35380, A0A518GSP2)
  4-CDP-2-C-methyl-D-erythritol + ATP = 4-CDP-2-C-methyl-D-erythritol 2-phosphate + ADP + H(+) [RHEA:18437]
Step 4 of 6: 2-C-methyl-D-erythritol 2,4-cyclodiphosphate synthase (EC 4.6.1.12). Genes: ispF (Spb1_32340, A0A518GRR9)
  4-CDP-2-C-methyl-D-erythritol 2-phosphate = 2-C-methyl-D-erythritol 2,4-cyclic diphosphate + CMP [RHEA:23864]
Step 5 of 6: (E)-4-hydroxy-3-methylbut-2-enyl-diphosphate synthase (flavodoxin) (EC 1.17.7.3). Genes: ispG (Spb1_13940, A0A518GLN1)
  (2E)-4-hydroxy-3-methylbut-2-enyl diphosphate + oxidized [flavodoxin] + H2O + 2 H(+) = 2-C-methyl-D-erythritol 2,4-cyclic diphosphate + reduced [flavodoxin] [RHEA:43604]
Step 6 of 6: 4-hydroxy-3-methylbut-2-enyl diphosphate reductase (EC 1.17.7.4). Genes: ispH (Spb1_00430, A0A518GI19)
  dimethylallyl diphosphate + 2 oxidized [2Fe-2S]-[ferredoxin] + H2O = (2E)-4-hydroxy-3-methylbut-2-enyl diphosphate + 2 reduced [2Fe-2S]-[ferredoxin] + 2 H(+) [RHEA:24825]
  isopentenyl diphosphate + 2 oxidized [2Fe-2S]-[ferredoxin] + H2O = (2E)-4-hydroxy-3-methylbut-2-enyl diphosphate + 2 reduced [2Fe-2S]-[ferredoxin] + 2 H(+) [RHEA:24488]
